Fatty acid biosynthesis in Cohnella cholangitidis

Class: Lipid metabolism. Proteins placed by automatic annotation (unreviewed entries).

Member: enoyl-[acyl-carrier-protein] reductase (NADH) (EC 1.3.1.9); trans-2-enoyl-CoA reductase (NAD(+)) (EC 1.3.1.44). Genes: fabV (FPL14_15630, A0A7G5BZT5)
  a 2,3-saturated acyl-[ACP] + NAD(+) = a (2E)-enoyl-[ACP] + NADH + H(+) [RHEA:10240]
  a 2,3-saturated acyl-CoA + NAD(+) = a (2E)-enoyl-CoA + NADH + H(+) [RHEA:18177]
Member: beta-ketoacyl-[acyl-carrier-protein] synthase III (EC 2.3.1.180); branched-chain beta-ketoacyl-[acyl-carrier-protein] synthase (EC 2.3.1.300). Genes: fabH (FPL14_02595, A0A7G5BTC7), fabH (FPL14_05780, A0A7G5BUY2)
  malonyl-[ACP] + acetyl-CoA + H(+) = 3-oxobutanoyl-[ACP] + CO2 + CoA [RHEA:12080]
  2-methylpropanoyl-CoA + malonyl-[ACP] + H(+) = 4-methyl-3-oxopentanoyl-[ACP] + CO2 + CoA [RHEA:42268]
  3-methylbutanoyl-CoA + malonyl-[ACP] + H(+) = 5-methyl-3-oxohexanoyl-[ACP] + CO2 + CoA [RHEA:42272]
  (2S)-2-methylbutanoyl-CoA + malonyl-[ACP] + H(+) = (4S)-4-methyl-3-oxohexanoyl-[ACP] + CO2 + CoA [RHEA:42276]
Member: beta-ketoacyl-[acyl-carrier-protein] synthase I (EC 2.3.1.41); beta-ketoacyl-[acyl-carrier-protein] synthase II (EC 2.3.1.179). Genes: fabF (FPL14_00475, A0A7G5BSB5), fabF (FPL14_02575, A0A7G5BTC4), fabF (FPL14_15230, A0A7G5BZL2)
  a fatty acyl-[ACP] + malonyl-[ACP] + H(+) = a 3-oxoacyl-[ACP] + holo-[ACP] + CO2 [RHEA:22836]
  (9Z)-hexadecenoyl-[ACP] + malonyl-[ACP] + H(+) = 3-oxo-(11Z)-octadecenoyl-[ACP] + holo-[ACP] + CO2 [RHEA:55040]
Other members. Genes: acpP (FPL14_02580, A0A7G5BTC5)
